Selenoamino acid metabolism in Methyloversatilis universalis EHg5
Subsystem of AGORA2 Methyloversatilis universalis EHg5, a genome-scale metabolic model of Methyloversatilis universalis EHg5, version 2.01. It holds 4 reactions and 10 genes.
Reactions are grouped by the subsystem they have in other AGORA2 strains.

reaction | equation | compartment | EC | gene rule | PMID
Cystathionine Gamma-Lyase | H2O + selenomethionine <-> 2-Oxobutanoate + Methaneselenol + Ammonium | cytoplasm | 4.4.1.1 | 999628.3.1788.peg | -
Se-Adenosylselenohomocysteine Hydrolase | H2O + Se-Adenosylselenohomocysteine -> Adenosine + Selenohomocysteine | cytoplasm | 3.3.1.1 | WP_018229159.1 or METUNV2_RS0109095 or WP_018230137.1 or METUNV2_RS0112255 or METUNV2_RS0114205 or METUNV2_RS0108105 | -
Selenophosphate Synthase | ATP + H2O + Selenide -> AMP + phosphate + Selenophosphate | cytoplasm | 2.7.9.3 | WP_036271339.1 or METUNV2_RS0110435 | -
selenocysteine synthase | Selenophosphate + L-Seryl-tRNA(Sec) -> H+ + phosphate + L-Selenocysteinyl-tRNA(Sec) | cytoplasm | 2.9.1.1 | WP_018228699.1 | -

Genes: 999628.3.1788.peg, WP_018229159.1, METUNV2_RS0109095, WP_018230137.1, METUNV2_RS0112255, METUNV2_RS0114205, METUNV2_RS0108105, WP_018228699.1, WP_036271339.1, METUNV2_RS0110435